Organism: Enterococcus rivorum. Proteins placed by automatic annotation (unreviewed entries).

Sub-pathway: sn-glycerol 3-phosphate from glycerol
Step 1 of 1: glycerol kinase (EC 2.7.1.30). Genes: glpK (BCR26_03585, A0A1E5KVK1)
  glycerol + ATP = sn-glycerol 3-phosphate + ADP + H(+) [RHEA:21644]

Pathway: glycerol degradation via glycerol kinase pathway (polyol metabolism) in Enterococcus rivorum.
